MapMan bin: RNA biosynthesis > RNA polymerase II-dependent transcription > transcription co-activation > SAGA complex > SPT recruitment module
Species: Amborella trichopoda
Database: MapMan bin assignment (PLAZA 5.0)
Identifier: 15.3.4.3.3
Parent bin: RNA biosynthesis > RNA polymerase II-dependent transcription > transcription co-activation > SAGA complex
Child terms with annotated genes: RNA biosynthesis > RNA polymerase II-dependent transcription > transcription co-activation > SAGA complex > SPT recruitment module > assembly platform component TRA1 (2); RNA biosynthesis > RNA polymerase II-dependent transcription > transcription co-activation > SAGA complex > SPT recruitment module > component ADA1 (2); RNA biosynthesis > RNA polymerase II-dependent transcription > transcription co-activation > SAGA complex > SPT recruitment module > component SPT20/ADA5 (1); RNA biosynthesis > RNA polymerase II-dependent transcription > transcription co-activation > SAGA complex > SPT recruitment module > component HAF/TAF1 (1); RNA biosynthesis > RNA polymerase II-dependent transcription > transcription co-activation > SAGA complex > SPT recruitment module > component SPT3/TAF13 (1)

RNA biosynthesis > RNA polymerase II-dependent transcription > transcription co-activation > SAGA complex > SPT recruitment module > assembly platform component TRA1 (2):
ATR0630G002, ATR0630G005

RNA biosynthesis > RNA polymerase II-dependent transcription > transcription co-activation > SAGA complex > SPT recruitment module > component ADA1 (2):
ATR0030G023 ATR0580G003

RNA biosynthesis > RNA polymerase II-dependent transcription > transcription co-activation > SAGA complex > SPT recruitment module > component SPT20/ADA5 (1):
- ATR0681G273

RNA biosynthesis > RNA polymerase II-dependent transcription > transcription co-activation > SAGA complex > SPT recruitment module > component HAF/TAF1 (1):
ATR1120G087

RNA biosynthesis > RNA polymerase II-dependent transcription > transcription co-activation > SAGA complex > SPT recruitment module > component SPT3/TAF13 (1):
- ATR0068G032
